Organism: Novosphingobium malaysiense. Proteins placed by automatic annotation (unreviewed entries).

Sub-pathway: sirohydrochlorin from precorrin-2
Step 1 of 1: precorrin-2 dehydrogenase (EC 1.3.1.76). Genes: LK12_19875 (A0A0B1ZEA6)
  precorrin-2 + NAD(+) = sirohydrochlorin + NADH + 2 H(+) [RHEA:15613]

Not placed at a step:
Other members. Genes: LK12_02780 (A0A0B1ZQ54), LK12_02495 (A0A0B1ZUV3)

Pathway: siroheme biosynthesis (porphyrin-containing compound metabolism) in Novosphingobium malaysiense.
